RNA processing > mRNA silencing > transacting siRNA pathway > DRB4-DRB7.1 dsRNA-binding regulator complex > component DRB4
Cucumis sativus, MapMan bin assignment (MapMan store resource 536)

Identifier: 16.5.1.5.1
Parent bin: RNA processing > mRNA silencing > transacting siRNA pathway > DRB4-DRB7.1 dsRNA-binding regulator complex

Genes assigned to this bin (1):
- csav3_3g043040
